Styrene degradation in Mycobacterium attenuatum
Subsystem of 2341084.3 (emmamglass/ProbioticsAndWomensHealth), a genome-scale metabolic model of Mycobacterium attenuatum. It holds 6 reactions and 15 genes.
The model file names no subsystems; reactions are grouped by the subsystem or pathway that their identifiers have in BiGG, VMH, KEGG or MetaCyc, so a group may be only a fragment of its pathway.
Gene identifiers with a prefix, such as reu:Reut_B5807, appear to be sequence matches in KEGG and can belong to other species.

reaction | equation | compartment | EC | gene rule | PMID
rxn03704_c: rxn03704 | 3-Vinylcatechol + O2 → 2-Hydroxy-6-oxoocta-2,4,7-trienoate + H+ | cytosol | 1.13.11.2 | reu:Reut_B5807 | -
rxn03663_c: 2-Hydroxy-6-oxoocta-2,4,7-trienoate formylhydrolase | 2-Hydroxy-6-oxoocta-2,4,7-trienoate + H2O → Acrylate + Oxopent-4-enoate + H+ | cytosol | 3.7.1.9 | mid:MIP_01280 or hch:HCH_03715 | -
rxn03799_c: rxn03799 | Acetyl-CoA + Acrylate ⇌ Acetate + Acrylyl-CoA | cytosol | 2.8.3.12 | ssan:NX02_14745 or mkn:MKAN_11940 | -
rxn07644_c: 2-phenylacetamide hydro-lyase (nitrile-forming) | Benzyl cyanide + H2O ⇌ 2-Phenylacetamide | cytosol | 4.2.1.84 | bbar:RHAL1_02254 or shy:SHJG_0832 | -
rxn31933_c: Nitrile hydratase | Vinyl cyanide + H2O ⇌ Acrylamide | cytosol | 4.2.1.84 | bbar:RHAL1_02254 or shy:SHJG_0832 | -
rxn38278_c: Acrylamidase | Acrylamide + H2O → NH3 + Acrylate | cytosol | 3.5.1.4 | mkn:MKAN_10420 or mkn:MKAN_24340 or mkn:MKAN_11480 or mkn:MKAN_10930 or mkn:MKAN_06715 or mkn:MKAN_04770 or vei:Veis_0353 or lagg:B0E33_10030 | -

Genes: reu:Reut_B5807, mid:MIP_01280, hch:HCH_03715, mkn:MKAN_10420, mkn:MKAN_24340, mkn:MKAN_11480, mkn:MKAN_10930, mkn:MKAN_06715, mkn:MKAN_04770, vei:Veis_0353, lagg:B0E33_10030, bbar:RHAL1_02254, shy:SHJG_0832, ssan:NX02_14745, mkn:MKAN_11940